AMP biosynthesis via salvage pathway in Ophiophagus hannah

Class: Purine metabolism. Proteins placed by automatic annotation (unreviewed entries).

Sub-pathway: AMP from adenosine
Step 1 of 1: adenosine kinase (EC 2.7.1.20). Genes: L345_15456 (V8N9P5), L345_15163 (V8NA19), L345_09736 (V8NR18)
  adenosine + ATP = AMP + ADP + H(+) [RHEA:20824]
